L-phenylalanine degradation in Nocardia colli

Class: Amino-acid degradation. Proteins placed by automatic annotation (unreviewed entries).

Other members. Genes: fahA (F3087_01855, A0A5N0EMH7)
